Methylamine degradation in Desulfacinum infernum DSM 9756

Class: One-carbon metabolism. Proteins placed by automatic annotation (unreviewed entries).

Other members. Genes: SAMN02745206_00404 (A0A1M4TXD3), SAMN02745206_01105 (A0A1M4XSV7)
